Glycolysis in Pseudomonas jinjuensis JCM 21621
Subsystem of EMBL GEMs Pseudomonas jinjuensis JCM 21621, a genome-scale metabolic model of Pseudomonas jinjuensis JCM 21621. It holds 3 reactions and 4 genes.
The model file names no subsystems; reactions are grouped by the subsystem or pathway that their identifiers have in BiGG, VMH, KEGG or MetaCyc, so a group may be only a fragment of its pathway.

- ATP + 2 H+ + 2-Dehydro-D-gluconate -> ADP + 6-Phospho-2-dehydro-D-gluconate in the cytosol. Dehydrogluconokinase (EC 2.7.1.13), encoded by WP_084314627.1.
- NADPH + 6-Phospho-2-dehydro-D-gluconate <-> 6-Phospho-D-gluconate + 2 H+ + NADP+ in the cytosol. Phosphogluconate 2 dehydrogenase (EC 1.1.1.43), encoded by WP_084314625.1.
- FAD [cytosol] + D-Gluconate [periplasm] <-> FADH2 [cytosol] + 2-Dehydro-D-gluconate [periplasm]. GADktpp (EC 1.1.99.3), encoded by WP_084313884.1 and WP_084313885.1.

Genes: WP_084314627.1, WP_084313884.1, WP_084313885.1, WP_084314625.1